Organism: Sorghum bicolor
Source: PlantRegMap
Method: promoter motif matches that lie in conserved elements or pass the FunTFBS conservation filter

Targets with a functional binding site (FunTFBS) (40):
Sobic.002G115075, Sobic.010G102100, Sobic.001G194600, Sobic.001G244200, Sobic.004G071600, Sobic.008G041700, Sobic.010G242900, Sobic.003G386600, Sobic.004G323100, Sobic.001G257200, Sobic.006G016500, Sobic.003G361400, Sobic.004G193600, Sobic.002G115100, Sobic.005G172500, Sobic.003G301500, Sobic.006G166100, Sobic.008G041800, Sobic.005G110532, Sobic.006G104300, Sobic.010G034100, Sobic.007G182500, Sobic.002G091100, Sobic.004G096801, Sobic.002G431500,
Sobic.004G179100, Sobic.004G012000, Sobic.009G145500, Sobic.001G137300, Sobic.010G193800, Sobic.004G216100, Sobic.002G097400, Sobic.008G160700, Sobic.001G492400, Sobic.010G033600, Sobic.003G382800, Sobic.009G080900, Sobic.001G333600, Sobic.007G192800, Sobic.006G218200

Targets with a motif in a conserved element (92):
Sobic.001G012200 Sobic.001G212300 Sobic.001G261541 Sobic.001G266000 Sobic.001G299900 Sobic.001G301400 Sobic.001G301900 Sobic.001G355700 Sobic.001G368700 Sobic.001G445400 Sobic.001G462700 Sobic.001G498000 Sobic.001G507300 Sobic.002G004500 Sobic.002G005400 Sobic.002G008900 Sobic.002G026700 Sobic.002G026800 Sobic.002G026900 Sobic.002G050100 Sobic.002G121800 Sobic.002G133100 Sobic.002G225600 Sobic.002G225650 Sobic.002G299500
Sobic.002G305800 Sobic.002G324200 Sobic.003G009100 Sobic.003G068000 Sobic.003G132400 Sobic.003G159101 Sobic.003G175400 Sobic.003G255266 Sobic.003G269100 Sobic.003G308700 Sobic.003G318200 Sobic.003G335100 Sobic.003G377600 Sobic.004G062800 Sobic.004G076600 Sobic.004G076666 Sobic.004G081300 Sobic.004G121100 Sobic.004G156000 Sobic.004G169501 Sobic.004G272100 Sobic.004G312300 Sobic.004G321500 Sobic.004G333100 Sobic.005G011500
Sobic.005G032900 Sobic.005G034400 Sobic.005G043000 Sobic.005G077300 Sobic.005G100900 Sobic.005G104800 Sobic.005G110493 Sobic.005G165201 Sobic.005G197800 Sobic.005G204800 Sobic.005G230500 Sobic.006G025066 Sobic.006G025132 Sobic.006G104400 Sobic.006G106900 Sobic.006G124850 Sobic.006G198500 Sobic.006G220800 Sobic.007G021200 Sobic.007G039600 Sobic.007G073600 Sobic.007G092700 Sobic.007G131300 Sobic.007G187400 Sobic.008G058000
Sobic.008G063400 Sobic.008G064100 Sobic.008G108400 Sobic.008G175200 Sobic.009G070900 Sobic.009G112000 Sobic.009G126400 Sobic.009G143750 Sobic.009G187700 Sobic.009G190500 Sobic.009G190700 Sobic.009G217900 Sobic.009G218000 Sobic.009G235400 Sobic.010G188300 Sobic.010G261500 Sobic.K023600

Regulon: Sobic.008G004200 targets
